AMP biosynthesis via salvage pathway in Streptomyces wuyuanensis

Class: Purine metabolism. Proteins placed by automatic annotation (unreviewed entries).

Sub-pathway: AMP from ADP
Step 1 of 1: adenylate kinase (EC 2.7.4.3). Genes: adk (SAMN05444921_112130, A0A1G9VJD1)
  AMP + ATP = 2 ADP [RHEA:12973]

Sub-pathway: AMP from adenine
Step 1 of 1: adenine phosphoribosyltransferase (EC 2.4.2.7). Genes: apt (SAMN05444921_117127, A0A1G9Y2I1)
  AMP + diphosphate = 5-phospho-alpha-D-ribose 1-diphosphate + adenine [RHEA:16609]
